(S)-allantoin degradation in Kitasatospora atroaurantiaca

Class: Nitrogen metabolism. Proteins placed by automatic annotation (unreviewed entries).

Sub-pathway: (S)-ureidoglycolate from allantoate (aminidohydrolase route)
Step 1 of 1: allantoicase (EC 3.5.3.4). Genes: alc (FB465_3872, A0A561ET46), alc (FB465_5829, A0A561EYI6)
  allantoate + H2O = (S)-ureidoglycolate + urea [RHEA:11016]
